Galactose metabolism in Blautia wexlerae

Class: Carbohydrate metabolism. Proteins placed by automatic annotation (unreviewed entries).

Member: UDP-glucose--hexose-1-phosphate uridylyltransferase (EC 2.7.7.12). Genes: galT_2 (BWLFYP14_02182, A0A174CJU1), galT_1 (BWLFYP14_01256, A0A564WPM8)
  alpha-D-galactose 1-phosphate + UDP-alpha-D-glucose = alpha-D-glucose 1-phosphate + UDP-alpha-D-galactose [RHEA:13989]
Member: UDP-glucose 4-epimerase (EC 5.1.3.2). Genes: lnpD (BWLFYP14_00817, A0A564WN51)
  UDP-alpha-D-glucose = UDP-alpha-D-galactose [RHEA:22168]
